Path2Models BMID000000141820: Glyoxylate and dicarboxylate metabolism
Organism: Azospirillum sp. (strain B510)
41 reactions and 117 genes.
The model assigns no subsystems; reactions are grouped by the KEGG pathway of their KEGG reaction, so a group may be only a fragment of its pathway. Arrows are two-way because the pipeline did not curate directions.

- H2O + cis-aconitate(3-) <-> isocitrate(3-) in the intracellular. isocitrate hydro-lyase (cis-aconitate-forming) (EC 4.2.1.3), encoded by AZL_024440 or AZL_c04410.
- isocitrate(3-) <-> succinate(2-) + glyoxylate in the intracellular. isocitrate glyoxylate-lyase (succinate-forming) (EC 4.1.3.1), encoded by AZL_d00840.
- H2O + acetyl-CoA(4-) + glyoxylate <-> H(+) + CoA + (S)-malate in the intracellular. acetyl-CoA:glyoxylate C-acetyltransferase (thioester-hydrolysing, carboxymethyl-forming) (EC 2.3.3.9, 4.1.3.2), encoded by AZL_003910 or AZL_c04210 or MetaCyc_GBYD_5170_MONOMER or MetaCyc_GBYD_396_MONOMER.
- H(+) + NADH(2-) + oxaloacetate <-> NAD(+) + (S)-malate in the intracellular. (S)-malate:NAD+ oxidoreductase (EC 1.1.1.299, 1.1.1.37, 1.1.1.38), encoded by AZL_025750 or MetaCyc_GBYD_3027_MONOMER or MetaCyc_GBYD_3579_MONOMER or MetaCyc_GBYD_2621_MONOMER.
- H(+) + NADH(2-) + 3-hydroxypyruvate <-> D-glycerate + NAD(+) in the intracellular. D-Glycerate:NAD+ 2-oxidoreductase (EC 1.1.1.26, 1.1.1.29, 1.1.1.79, 1.1.1.81), encoded by AZL_026040 or AZL_c03180 or AZL_002190.
- H(+) + 3-phospho-D-glycerate + ADP <-> D-glycerate + ATP in the intracellular. ATP:(R)-glycerate 3-phosphotransferase (EC 2.7.1.31), encoded by AZL_a08400 or MetaCyc_GBYD_3810_MONOMER.
- H(+) + 3-hydroxypyruvate + NADPH <-> D-glycerate + NADP(+) in the intracellular. D-Glycerate:NADP+ 2-oxidoreductase (EC 1.1.1.79, 1.1.1.81, 1.1.1.92), encoded by AZL_026040 or AZL_c03180 or AZL_002190.
- H(+) + NADH(2-) + 2-hydroxy-3-oxopropanoate <-> D-glycerate + NAD(+) in the intracellular. (R)-Glycerate:NAD+ oxidoreductase (EC 1.1.1.-, 1.1.1.60), encoded by AZL_a04730 or AZL_b00280 or AZL_d01180.
- H(+) + 2-hydroxy-3-oxopropanoate + NADPH <-> D-glycerate + NADP(+) in the intracellular. (R)-Glycerate:NADP+ oxidoreductase (EC 1.1.1.60), encoded by AZL_a04730 or AZL_b00280 or AZL_d01180 or MetaCyc_GBYD_5400_MONOMER or MetaCyc_GBYD_3434_MONOMER or MetaCyc_GBYD_2462_MONOMER.
- H(+) + NADPH + glyoxylate <-> glycolate + NADP(+) in the intracellular. glycolate:NADP+ oxidoreductase (EC 1.1.1.26, 1.1.1.79), encoded by AZL_026040 or AZL_c03180 or AZL_002190 or AZL_004970 or AZL_004980 or AZL_004990 or MetaCyc_GBYD_221_MONOMER or MetaCyc_GBYD_4361_MONOMER or MetaCyc_GBYD_2650_MONOMER.
- hydrogen peroxide + glyoxylate <-> glycolate + dioxygen in the intracellular. Glycolate:oxygen 2-oxidoreductase (EC 1.1.3.-, 1.1.3.15), encoded by AZL_004970 or AZL_004980 or AZL_004990 or AZL_002190 or AZL_026040 or AZL_c03180.
- H(+) + NADH(2-) + glyoxylate <-> glycolate + NAD(+) in the intracellular. Glycolate:NAD+ oxidoreductase (EC 1.1.1.26, 1.1.1.29, 1.1.1.79), encoded by AZL_002190 or AZL_004970 or AZL_004980 or AZL_004990 or AZL_026040 or AZL_c03180 or MetaCyc_GBYD_221_MONOMER.
- H2O + 2-phosphonatoglycolate(3-) <-> glycolate + phosphate in the intracellular. 2-Phosphoglycolate phosphohydrolase (EC 3.1.3.18), encoded by AZL_015020 or AZL_015460 or AZL_021160 or AZL_a03230 or MetaCyc_GBYD_2149_MONOMER or MetaCyc_GBYD_3275_MONOMER or MetaCyc_GBYD_1572_MONOMER.
- AH2 + glyoxylate <-> glycolate + an oxidized electron acceptor in the intracellular. glycolate:acceptor 2-oxidoreductase (EC 1.1.99.14), encoded by AZL_002190 or AZL_004970 or AZL_004980 or AZL_004990 or AZL_026040 or AZL_c03180 or MetaCyc_GBYD_509_MONOMER or MetaCyc_GBYD_510_MONOMER.
- formate + NAD(+) <-> NADH(2-) + CO(2) in the intracellular. Formate:NAD+ oxidoreductase (EC 1.2.1.2), encoded by AZL_007310 or AZL_007320 or AZL_007330 or AZL_a00150 or AZL_a00160 or AZL_a00170 or AZL_a00190 or AZL_b04450 or AZL_d04270 or MetaCyc_GBYD_4544_MONOMER or MetaCyc_GBYD_2969_MONOMER or MetaCyc_GBYD_747_MONOMER or MetaCyc_GBYD_5712_MONOMER or MetaCyc_GBYD_4553_MONOMER or MetaCyc_GBYD_4576_MONOMER or MetaCyc_GBYD_2966_MONOMER or MetaCyc_GBYD_2967_MONOMER or MetaCyc_GBYD_746_MONOMER or MetaCyc_GBYD_748_MONOMER.
- H(+) + oxalyl-CoA(5-) <-> CO(2) + formyl-CoA(4-) in the intracellular. oxalyl-CoA carboxy-lyase (formyl-CoA-forming) (EC 4.1.1.8), encoded by AZL_a03520.
- H(+) + 2 glyoxylate <-> CO(2) + 2-hydroxy-3-oxopropanoate in the intracellular. glyoxylate carboxy-lyase (dimerizing; tartronate-semialdehyde-forming) (EC 4.1.1.47), encoded by AZL_a03460 or MetaCyc_GBYD_3299_MONOMER.
- 3-hydroxypyruvate <-> 2-hydroxy-3-oxopropanoate in the intracellular. hydroxypyruvate aldose-ketose-isomerase (EC 5.3.1.22), encoded by AZL_a08390 or AZL_d01190 or MetaCyc_GBYD_5401_MONOMER or MetaCyc_GBYD_3809_MONOMER.
- glycine + (6S)-5,6,7,8-tetrahydrofolate + NAD(+) <-> NADH(2-) + CO(2) + NH4(+) + (6R)-5,10-methylenetetrahydrofolate in the intracellular. glycine synthase (EC 1.4.4.2, 1.8.1.4, 2.1.2.10), encoded by AZL_015870 or AZL_015880 or MetaCyc_GBYD_2544_MONOMER.
- H(+) + CO(2) + ferrocytochrome b1 <-> formate + ferricytochrome b1 in the intracellular. Formate:ferricytochrome-b1 oxidoreductase (EC 1.2.2.1), encoded by MetaCyc_GBYD_2969_MONOMER or MetaCyc_GBYD_747_MONOMER.
- H2O + 10-formyltetrahydrofolate(2-) <-> H(+) + formate + (6S)-5,6,7,8-tetrahydrofolate in the intracellular. 10-Formyltetrahydrofolate amidohydrolase (EC 3.5.1.10), encoded by AZL_a03620 or AZL_a09590 or MetaCyc_GBYD_3315_MONOMER or MetaCyc_GBYD_3929_MONOMER.
- formate + L-glutamate <-> N-formyl-L-glutamate(2-) + H2O in the intracellular. N-Formyl-L-glutamate amidohydrolase (EC 3.5.1.68), encoded by MetaCyc_GBYD_290_MONOMER or MetaCyc_GBYD_621_MONOMER or MetaCyc_GBYD_646_MONOMER.
- (6R)-5,10-methylenetetrahydrofolate + H2O + glycine <-> L-serine + (6S)-5,6,7,8-tetrahydrofolate in the intracellular. 5,10-Methylenetetrahydrofolate:glycine hydroxymethyltransferase (EC 2.1.2.1), encoded by AZL_010090 or AZL_a05960 or AZL_c01670 or AZL_015880 or MetaCyc_GBYD_4910_MONOMER or MetaCyc_GBYD_3557_MONOMER or MetaCyc_GBYD_1026_MONOMER.
- L-serine + glyoxylate <-> glycine + 3-hydroxypyruvate in the intracellular. L-Serine:glyoxylate aminotransferase (EC 2.6.1.45), encoded by AZL_010090 or AZL_a05960 or AZL_c01670.
- H(+) + NADH(2-) + 2-hydroxy-3-oxosuccinate(2-) <-> (2R,3S)-tartrate + NAD(+) in the intracellular. meso-tartrate:NAD+ oxidoreductase (EC 1.1.1.93, 1.3.1.7), encoded by AZL_c03210 or MetaCyc_GBYD_5064_MONOMER.
- H(+) + NADH(2-) + 2-hydroxy-3-oxosuccinate(2-) <-> NAD(+) + L-tartrate in the intracellular. R06180 (EC 1.1.1.93), encoded by AZL_c03210 or MetaCyc_GBYD_5064_MONOMER.
- H(+) + L-glutamine zwitterion + ADP + phosphate <-> NH4(+) + ATP + L-glutamate in the intracellular. L-Glutamate:ammonia ligase (ADP-forming) (EC 6.3.1.2), encoded by AZL_019220 or AZL_a09540 or AZL_c00640 or MetaCyc_GBYD_4807_MONOMER or MetaCyc_GBYD_3924_MONOMER or MetaCyc_GBYD_1952_MONOMER.
- 2 H(+) + 2 reduced ferredoxin + 2-oxoglutarate + L-glutamine zwitterion <-> 2 oxidized ferredoxin + 2 L-glutamate in the intracellular. L-glutamate:ferredoxin oxidoreductase (transaminating) (EC 1.4.7.1), encoded by MetaCyc_GBYD_3923_MONOMER.
- 2 H2O + dioxygen <-> 2 hydrogen peroxide in the intracellular. hydrogen-peroxide:hydrogen-peroxide oxidoreductase (EC 1.11.1.21, 1.11.1.6), encoded by AZL_c00160 or MetaCyc_GBYD_4759_MONOMER.
- 2 H(+) + 3-phospho-D-glycerate + 2-phosphonatoglycolate(3-) <-> D-ribulose 1,5-bisphosphate(4-) + dioxygen in the intracellular. D-Ribulose 1,5-bisphosphate oxygenase (EC 4.1.1.-, 4.1.1.39), encoded by AZL_013720 or AZL_021200 or AZL_c01440.
- H(+) + acetoacetyl-CoA(4-) + NADPH <-> (R)-3-hydroxybutanoyl-CoA(4-) + NADP(+) in the intracellular. (R)-3-Hydroxybutanoyl-CoA:NADP+ oxidoreductase (EC 1.1.1.36), encoded by AZL_023120.
- H2O + crotonoyl-CoA(4-) <-> (R)-3-hydroxybutanoyl-CoA(4-) in the intracellular. (3R)-3-Hydroxybutanoyl-CoA hydro-lyase (EC 1.1.1.36, 4.2.1.55), encoded by MetaCyc_GBYD_2718_MONOMER.
- H(+) + NADPH + oxalyl-CoA(5-) <-> CoA + NADP(+) + glyoxylate in the intracellular. Glyoxylate:NADP+ oxidoreductase (CoA-oxalylating) (EC 1.2.1.17), no gene assigned.
- pyruvate + glyoxylate <-> 4-hydroxy-2-oxoglutarate(2-) in the intracellular. 4-hydroxy-2-oxoglutarate glyoxylate-lyase (pyruvate-forming) (EC 4.1.1.3, 4.1.2.14, 4.1.3.16), encoded by AZL_e04020.
- H2O + cis-aconitate(3-) <-> citrate in the intracellular. citrate hydro-lyase (cis-aconitate-forming) (EC 4.2.1.3, 4.2.1.4), encoded by AZL_024440 or AZL_c04410 or MetaCyc_GBYD_5190_MONOMER or MetaCyc_GBYD_2486_MONOMER.
- H2O + acetyl-CoA(4-) + oxaloacetate <-> H(+) + CoA + citrate in the intracellular. acetyl-CoA:oxaloacetate C-acetyltransferase (thioester-hydrolysing) (EC 2.3.3.1, 2.3.3.3, 4.1.3.7), encoded by AZL_016090 or AZL_d02620 or AZL_e03790 or AZL_008940 or AZL_a08480 or AZL_a08490 or AZL_a08500 or MetaCyc_GBYD_5546_MONOMER or MetaCyc_GBYD_6198_MONOMER or MetaCyc_GBYD_1635_MONOMER.
- CoA + acetoacetyl-CoA(4-) <-> 2 acetyl-CoA(4-) in the intracellular. Acetyl-CoA:acetyl-CoA C-acetyltransferase (EC 2.3.1.16, 2.3.1.9), encoded by AZL_023130 or AZL_a02240 or AZL_a10870 or AZL_b02030 or AZL_c03390.
- succinyl-CoA(5-) <-> (R)-methylmalonyl-CoA(5-) in the intracellular. (R)-Methylmalonyl-CoA CoA-carbonylmutase (EC 5.4.99.2), encoded by AZL_c04760.
- (R)-methylmalonyl-CoA(5-) <-> (S)-methylmalonyl-CoA(5-) in the intracellular. Methylmalonyl-CoA epimerase (EC 5.1.99.1), encoded by AZL_021310.
- H(+) + (S)-methylmalonyl-CoA(5-) + ADP + phosphate <-> ATP + bicarbonate + propionyl-CoA(4-) in the intracellular. Propanoyl-CoA:carbon-dioxide ligase (ADP-forming) (EC 6.4.1.3), encoded by AZL_c04770 or AZL_c04780.
- (2S)-ethylmalonyl-CoA <-> (S)-ethylmalonyl-CoA in the intracellular. (2S)-ethylmalonyl-CoA epimerase (EC 5.1.99.1), encoded by AZL_021310.

Genes: AZL_024440, AZL_c04410, MetaCyc_GBYD_5190_MONOMER, MetaCyc_GBYD_2486_MONOMER, AZL_016090, AZL_d02620, AZL_e03790, AZL_008940, AZL_a08480, AZL_a08490, AZL_a08500, MetaCyc_GBYD_5546_MONOMER, MetaCyc_GBYD_6198_MONOMER, MetaCyc_GBYD_1635_MONOMER, AZL_025750, MetaCyc_GBYD_3027_MONOMER, MetaCyc_GBYD_3579_MONOMER, MetaCyc_GBYD_2621_MONOMER, AZL_023130, AZL_a02240, AZL_a10870, AZL_b02030, AZL_c03390, AZL_019220, AZL_a09540, AZL_c00640, MetaCyc_GBYD_4807_MONOMER, MetaCyc_GBYD_3924_MONOMER, MetaCyc_GBYD_1952_MONOMER, AZL_a08400, MetaCyc_GBYD_3810_MONOMER, AZL_010090, AZL_a05960, AZL_c01670, AZL_015880, MetaCyc_GBYD_4910_MONOMER, MetaCyc_GBYD_3557_MONOMER, MetaCyc_GBYD_1026_MONOMER, AZL_026040, AZL_c03180, AZL_002190, AZL_c04760, AZL_021310, AZL_c04770, AZL_c04780, AZL_003910, AZL_c04210, MetaCyc_GBYD_5170_MONOMER, MetaCyc_GBYD_396_MONOMER, AZL_a08390, AZL_d01190, MetaCyc_GBYD_5401_MONOMER, MetaCyc_GBYD_3809_MONOMER, AZL_e04020, AZL_d00840, AZL_a03620, AZL_a09590, MetaCyc_GBYD_3315_MONOMER, MetaCyc_GBYD_3929_MONOMER, AZL_a03520, AZL_004970, AZL_004980, AZL_004990, MetaCyc_GBYD_221_MONOMER, MetaCyc_GBYD_4361_MONOMER, MetaCyc_GBYD_2650_MONOMER, AZL_007310, AZL_007320, AZL_007330, AZL_a00150, AZL_a00160, AZL_a00170, AZL_a00190, AZL_b04450, AZL_d04270, MetaCyc_GBYD_4544_MONOMER, MetaCyc_GBYD_2969_MONOMER, MetaCyc_GBYD_747_MONOMER, MetaCyc_GBYD_5712_MONOMER, MetaCyc_GBYD_4553_MONOMER, MetaCyc_GBYD_4576_MONOMER, MetaCyc_GBYD_2966_MONOMER, MetaCyc_GBYD_2967_MONOMER, MetaCyc_GBYD_746_MONOMER, MetaCyc_GBYD_748_MONOMER, AZL_a04730, AZL_b00280, AZL_d01180, MetaCyc_GBYD_5400_MONOMER, MetaCyc_GBYD_3434_MONOMER, MetaCyc_GBYD_2462_MONOMER, AZL_a03460, MetaCyc_GBYD_3299_MONOMER, AZL_c03210, MetaCyc_GBYD_5064_MONOMER, AZL_015020, AZL_015460, AZL_021160, AZL_a03230, MetaCyc_GBYD_2149_MONOMER, MetaCyc_GBYD_3275_MONOMER, MetaCyc_GBYD_1572_MONOMER, AZL_023120, AZL_015870, MetaCyc_GBYD_2544_MONOMER, AZL_c00160, MetaCyc_GBYD_4759_MONOMER, AZL_013720, AZL_021200, AZL_c01440, MetaCyc_GBYD_509_MONOMER, MetaCyc_GBYD_510_MONOMER, MetaCyc_GBYD_3923_MONOMER, MetaCyc_GBYD_2718_MONOMER, MetaCyc_GBYD_290_MONOMER, MetaCyc_GBYD_621_MONOMER, MetaCyc_GBYD_646_MONOMER